Organism: Chenopodium quinoa
Source: MapMan bin assignment (PLAZA 5.0)

Genes assigned to this bin (6):
AUR62004846, AUR62005055, AUR62005057, AUR62004841, LOC110736989, LOC110735945

MapMan bin: Amino acid metabolism > biosynthesis > shikimate family > shikimate pathway > 3-dehydroquinate dehydratase and shikimate dehydrogenase
Identifier: 4.1.5.1.3
Parent bin: Amino acid metabolism > biosynthesis > shikimate family > shikimate pathway
